X-linked dominant chondrodysplasia punctata 2 pathway
Sus scrofa, Rat Genome Database Pathway Ontology annotations

The better characterized form of chondrodysplasia punctata due to defects in the Ebp gene involved in the cholesterol biosynthetic pathway.

Identifier: PW:0002591
Synonyms: CDPXD pathway; CONRADI-HUNERMANN-HAPPLE SYNDROME pathway; CONRADI-HUNERMANN SYNDROME pathway; CPXD pathway; HAPPLE SYNDROME pathway; X-linked dominant chondrodysplasia punctata 2 disease pathway
Parent terms: is a X-linked genetic disease pathway; is a chondrodysplasia punctata pathway
Evidence codes: ISO sequence orthology

Genes annotated directly: ISO from SMPDB (22):
- ACAT2 (acetyl-CoA acetyltransferase 2)
- CYP51A1 (cytochrome P450 family 51 subfamily A member 1)
- DHCR24 (24-dehydrocholesterol reductase)
- EBP (EBP cholestenol delta-isomerase)
- FDFT1 (farnesyl-diphosphate farnesyltransferase 1)
- FDPS (farnesyl diphosphate synthase)
- GGPS1 (geranylgeranyl diphosphate synthase 1)
- HMGCR (3-hydroxy-3-methylglutaryl-CoA reductase)
- HMGCS1 (3-hydroxy-3-methylglutaryl-CoA synthase 1)
- HSD17B7 (hydroxysteroid 17-beta dehydrogenase 7)
- LIPA (lipase A, lysosomal acid type)
- LOC100625049 (isopentenyl-diphosphate Delta-isomerase 1)
- LSS (lanosterol synthase)
- MSMO1 (methylsterol monooxygenase 1)
- MVD (mevalonate diphosphate decarboxylase)
- MVK (mevalonate kinase)
- NSDHL (NAD(P) dependent 3-beta-hydroxysteroid dehydrogenase NSDHL)
- PMVK (phosphomevalonate kinase)
- SC5D (sterol-C5-desaturase)
- SOAT1 (sterol O-acyltransferase 1)
- SQLE (squalene epoxidase)
- TM7SF2 (transmembrane 7 superfamily member 2)
